Butanoate metabolism - Arachis hypogaea (peanut)
KEGG pathway ahf00650
Organism: Arachis hypogaea (peanut) (Eukaryotes > Plants > Eudicots > Pea family)
Genes are placed on KEGG's reference pathway by orthology. The organism may not use every step.
Class: Metabolism > Carbohydrate metabolism

[GABA (gamma-Aminobutyrate) shunt (module M00027, complete in this genome)]
1) L-Glutamate => 4-Aminobutanoate. L-Glutamate <=> 4-Aminobutanoate + CO2 (R00261, EC 4.1.1.15). Catalysed by glutamate decarboxylase: 112702564, 112733757, 112740965, 112750846, 112767335, 112791675, 112795681, 112802416.
2) 4-Aminobutanoate <=> Succinate semialdehyde. 4-Aminobutanoate + Pyruvate <=> Succinate semialdehyde + L-Alanine (R10178, EC 2.6.1.96). Catalysed by 4-aminobutyrate---pyruvate transaminase: 112737162, 112789242.
3) Succinate semialdehyde => Succinate. Succinate semialdehyde + NAD+ + H2O <=> Succinate + NADH + H+ (R00713, EC 1.2.1.24). Catalysed by succinate-semialdehyde dehydrogenase, mitochondrial: 112702960, 112770672.

[Ketone body biosynthesis, acetyl-CoA => acetoacetate/3-hydroxybutyrate/acetone (module M00088, partly present)]
1) Acetyl-CoA <=> Acetoacetyl-CoA. 2 Acetyl-CoA <=> CoA + Acetoacetyl-CoA (R00238, EC 2.3.1.9). Catalysed by acetyl-CoA C-acetyltransferase: 112706491, 112722800, 112732345, 112750545, 112764736, 112764757.
2) Acetoacetyl-CoA + Acetyl-CoA => (S)-3-Hydroxy-3-methylglutaryl-CoA. (S)-3-Hydroxy-3-methylglutaryl-CoA + CoA <=> Acetyl-CoA + H2O + Acetoacetyl-CoA (R01978, EC 2.3.3.10). Catalysed by hydroxymethylglutaryl-CoA synthase: 112722170, 112749547, 112751702, 112800840, 112802772, 112803982.
3) (S)-3-Hydroxy-3-methylglutaryl-CoA => Acetoacetate + Acetyl-CoA. (S)-3-Hydroxy-3-methylglutaryl-CoA <=> Acetyl-CoA + Acetoacetate (R01360, EC 4.1.3.4). Catalysed by hydroxymethylglutaryl-CoA lyase: 112702125, 112716633, 112736681, 112744461, 112783159, 112797755.
4) Acetoacetate <=> (R)-3-Hydroxybutanoate. Reaction R01361. No gene is listed for this step.
5) From the product of step 3: Acetoacetate => Acetone. Reaction R01366. No gene is listed for this step.

[Further reactions]
* Pyruvate => (S)-2-Acetolactate. (S)-2-Acetolactate + CO2 <=> 2 Pyruvate (R00226, EC 2.2.1.6). Catalysed by acetolactate synthase I/II/III large subunit: 112708149, 112714609, 112772799, 112782285; acetolactate synthase I/III small subunit: 112734287, 112792118.
* Butanoic acid => Butanoyl-CoA. ATP + Butanoic acid + CoA <=> AMP + Diphosphate + Butanoyl-CoA (R01176, EC 6.2.1.2). Catalysed by acetate/butyrate---CoA ligase: 112703390, 112723147.
* Crotonoyl-CoA <=> (S)-3-Hydroxybutanoyl-CoA. (S)-3-Hydroxybutanoyl-CoA <=> Crotonoyl-CoA + H2O (R03026, EC 4.2.1.17). Catalysed by enoyl-CoA hydratase: 112703210, 112723176.
* (S)-3-Hydroxybutanoyl-CoA <=> Acetoacetyl-CoA. (S)-3-Hydroxybutanoyl-CoA + NADP+ <=> Acetoacetyl-CoA + NADPH + H+ (R01976, EC 1.1.1.157). Catalysed by 3-hydroxybutyryl-CoA dehydrogenase: 112737983, 112790126.
* 2-Oxoglutarate => 2-Hydroxyglutarate. 2-Hydroxyglutarate + FAD <=> 2-Oxoglutarate + FADH2 (R03534, EC 1.1.99.2). Catalysed by 2-hydroxyglutarate dehydrogenase: 112716797, 112766327, 112783200.
* 4-Hydroxybutanoic acid <=> Succinate semialdehyde. 4-Hydroxybutanoic acid + NADP+ <=> Succinate semialdehyde + H+ + NADPH (R09281, EC 1.1.1.-). Catalysed by glyoxylate/succinic semialdehyde reductase: 112706530, 112726410, 112733328, 112771285.

[Compounds on the reference map, across all species]
Pyruvate; Acetyl-CoA; L-Glutamate; 2-Oxoglutarate; Succinate; Succinyl-CoA; Fumarate; Methanol; Butanoyl-CoA; Acetoacetate; Acetone; Succinate semialdehyde; Butanoic acid; Acetoacetyl-CoA; 4-Aminobutanoate; (S)-3-Hydroxy-3-methylglutaryl-CoA; (R)-Malate; Diacetyl; (R)-Acetoin; Crotonoyl-CoA; 4-Hydroxybutanoic acid; (R)-3-Hydroxybutanoate; (S)-3-Hydroxybutanoyl-CoA; Maleic acid; Butanal; (S)-Acetoin; Propan-2-ol; Vinylacetyl-CoA; Glutaconyl-1-CoA; Butanoylphosphate; 2-Hydroxyglutarate; (R,R)-Butane-2,3-diol; (S,S)-Butane-2,3-diol; 2-Hydroxyglutaryl-CoA; (R)-3-Hydroxybutanoyl-CoA; (R)-3-((R)-3-Hydroxybutanoyloxy)butanoate; (S)-2-Acetolactate; 1-Butanol; Poly-beta-hydroxybutyrate; 3-Butynoate; 3-Butyn-1-al; 3-Butyn-1-ol; 4-Hydroxybutyryl-CoA; Methyl acetate; meso-2,3-Butanediol; Propane; Butane

[Modules complete in this genome]
* GABA (gamma-Aminobutyrate) shunt (M00027)

[Related pathways]
* Glycolysis / Gluconeogenesis; Citrate cycle (TCA cycle); Alanine, aspartate and glutamate metabolism; Arginine and proline metabolism; Pyruvate metabolism; Vitamin B6 metabolism
